# Biotin metabolism - Pseudomonas bijieensis
KEGG pathway pbz00780
Organism: Pseudomonas bijieensis (Prokaryotes > Bacteria > other Gammaproteobacteria > Pseudomonas)
Projected from a reference pathway through KEGG orthologs, so not all of it need apply to this organism.
Class: Metabolism > Metabolism of cofactors and vitamins

Pimeloyl-ACP biosynthesis, BioC-BioH pathway, malonyl-ACP => pimeloyl-ACP (module M00572, complete in this genome)
1) Malonyl-[acyl-carrier protein] => Malonyl-[acp] methyl ester. S-Adenosyl-L-methionine + Malonyl-[acyl-carrier protein] <=> S-Adenosyl-L-homocysteine + Malonyl-[acp] methyl ester (R09543, EC 2.1.1.197). Catalysed by malonyl-CoA O-methyltransferase: bioC (GN234_20895).
2) Malonyl-[acp] methyl ester => 3-Ketoglutaryl-[acp] methyl ester. Malonyl-[acp] methyl ester + Malonyl-[acyl-carrier protein] <=> 3-Ketoglutaryl-[acp] methyl ester + CO2 + Acyl-carrier protein (R10115, EC 2.3.1.179, 2.3.1.41). Catalysed by 3-oxoacyl-[acyl-carrier-protein] synthase I: GN234_03220, GN234_15840, fabB (GN234_26455); 3-oxoacyl-[acyl-carrier-protein] synthase II: fabF (GN234_03865), GN234_15855, fabF (GN234_26885).
3) 3-Ketoglutaryl-[acp] methyl ester => 3-Hydroxyglutaryl-[acp] methyl ester. 3-Ketoglutaryl-[acp] methyl ester + NADPH + H+ <=> 3-Hydroxyglutaryl-[acp] methyl ester + NADP+ (R10116, EC 1.1.1.100). Catalysed by 3-oxoacyl-[acyl-carrier protein] reductase: GN234_01045, GN234_03255, GN234_04610, GN234_06870, GN234_06875, GN234_14760, fabG (GN234_15850), GN234_16795, fabG (GN234_26875), GN234_27330.
4) 3-Hydroxyglutaryl-[acp] methyl ester => Enoylglutaryl-[acp] methyl ester. 3-Hydroxyglutaryl-[acp] methyl ester <=> Enoylglutaryl-[acp] methyl ester + H2O (R10117, EC 4.2.1.59). Catalysed by 3-hydroxyacyl-[acyl-carrier-protein] dehydratase: fabZ (GN234_12560).
5) Enoylglutaryl-[acp] methyl ester => Glutaryl-[acp] methyl ester. Enoylglutaryl-[acp] methyl ester + NADPH + H+ <=> Glutaryl-[acp] methyl ester + NADP+ (R10118, EC 1.3.1.10). Catalysed by enoyl-[acyl-carrier protein] reductase I: GN234_05625.
6) Glutaryl-[acp] methyl ester => 3-Ketopimeloyl-[acp] methyl ester. Glutaryl-[acp] methyl ester + Malonyl-[acyl-carrier protein] <=> 3-Ketopimeloyl-[acp] methyl ester + CO2 + Acyl-carrier protein (R10119, EC 2.3.1.179, 2.3.1.41). Catalysed by 3-oxoacyl-[acyl-carrier-protein] synthase I: GN234_03220, GN234_15840, fabB; 3-oxoacyl-[acyl-carrier-protein] synthase II: fabF, GN234_15855.
7) 3-Ketopimeloyl-[acp] methyl ester => 3-Hydroxypimeloyl-[acp] methyl ester. 3-Ketopimeloyl-[acp] methyl ester + NADPH + H+ <=> 3-Hydroxypimeloyl-[acp] methyl ester + NADP+ (R10120, EC 1.1.1.100). Catalysed by 3-oxoacyl-[acyl-carrier protein] reductase: GN234_01045, GN234_03255, GN234_04610, GN234_06870, GN234_06875, GN234_14760, fabG, GN234_16795, GN234_27330.
8) 3-Hydroxypimeloyl-[acp] methyl ester => Enoylpimeloyl-[acp] methyl ester. 3-Hydroxypimeloyl-[acp] methyl ester <=> Enoylpimeloyl-[acp] methyl ester + H2O (R10121, EC 4.2.1.59). Catalysed by 3-hydroxyacyl-[acyl-carrier-protein] dehydratase: fabZ.
9) Enoylpimeloyl-[acp] methyl ester => Pimeloyl-[acyl-carrier protein] methyl ester. Enoylpimeloyl-[acp] methyl ester + NADPH + H+ <=> Pimeloyl-[acyl-carrier protein] methyl ester + NADP+ (R10122, EC 1.3.1.10). Catalysed by enoyl-[acyl-carrier protein] reductase I: GN234_05625.
10) Pimeloyl-[acyl-carrier protein] methyl ester => Pimeloyl-[acyl-carrier protein]. Pimeloyl-[acyl-carrier protein] methyl ester + H2O <=> Pimeloyl-[acyl-carrier protein] + Methanol (R09725, EC 3.1.1.85). Catalysed by pimeloyl-[acyl-carrier protein] methyl ester esterase: GN234_20890.

Biotin biosynthesis, pimeloyl-ACP/CoA => biotin (module M00123, complete in this genome)
1) Pimeloyl-[acyl-carrier protein] => 8-Amino-7-oxononanoate. Pimeloyl-[acyl-carrier protein] + L-Alanine <=> 8-Amino-7-oxononanoate + Acyl-carrier protein + CO2 (R10124, EC 2.3.1.47). Catalysed by 8-amino-7-oxononanoate synthase: bioF (GN234_20885).
2) New starting compound: Pimeloyl-CoA => 8-Amino-7-oxononanoate. Pimeloyl-CoA + L-Alanine <=> 8-Amino-7-oxononanoate + CoA + CO2 (R03210, EC 2.3.1.47). Catalysed by 8-amino-7-oxononanoate synthase: bioF.
3) 8-Amino-7-oxononanoate => 7,8-Diaminononanoate. S-Adenosyl-L-methionine + 8-Amino-7-oxononanoate <=> S-Adenosyl-4-methylthio-2-oxobutanoate + 7,8-Diaminononanoate (R03231, EC 2.6.1.62). Catalysed by adenosylmethionine---8-amino-7-oxononanoate aminotransferase: GN234_20340.
4) 7,8-Diaminononanoate => Dethiobiotin. ATP + 7,8-Diaminononanoate + CO2 <=> ADP + Orthophosphate + Dethiobiotin (R03182, EC 6.3.3.3). Catalysed by dethiobiotin synthetase: bioD (GN234_20900).
5) Dethiobiotin => Biotin. Dethiobiotin + Sulfur donor + 2 S-Adenosyl-L-methionine + 2 e- + 2 H+ <=> Biotin + 2 L-Methionine + 2 5'-Deoxyadenosine (R01078, EC 2.8.1.6). Catalysed by biotin synthase: bioB (GN234_20880).

Further reactions
- 8-Amino-7-(carboxyamino)nonanoate => Dethiobiotin. 8-Amino-7-(carboxyamino)nonanoate + ATP <=> Dethiobiotin + ADP + Orthophosphate (R12934, EC 6.3.3.3). Catalysed by dethiobiotin synthetase: bioD.
- Biotin => Biotinyl-5'-AMP. ATP + Biotin <=> Diphosphate + Biotinyl-5'-AMP (R01074, EC 6.3.4.15). Catalysed by BirA family transcriptional regulator, biotin operon repressor / biotin---[acetyl-CoA-carboxylase] ligase: GN234_21285.
- Biotinyl-5'-AMP => Holo-[carboxylase]. Biotinyl-5'-AMP + Apo-[carboxylase] <=> AMP + Holo-[carboxylase] (R05145, EC 6.3.4.15). Catalysed by BirA family transcriptional regulator, biotin operon repressor / biotin---[acetyl-CoA-carboxylase] ligase: GN234_21285.
- Biotin sulfoxide => Biotin. Biotin sulfoxide + NADPH + H+ <=> Biotin + NADP+ + H2O (R10127, EC 1.-.-.-). Catalysed by biotin/methionine sulfoxide reductase: GN234_06935.

Modules complete in this genome
- Biotin biosynthesis, pimeloyl-ACP/CoA => biotin (M00123)
- Pimeloyl-ACP biosynthesis, BioC-BioH pathway, malonyl-ACP => pimeloyl-ACP (M00572)
